Pathway: Ubiquinone and other terpenoid-quinone biosynthesis - Halopseudomonas aestusnigri
KEGG pathway haes00130
Organism: Halopseudomonas aestusnigri (Prokaryotes > Bacteria > other Gammaproteobacteria > Halopseudomonas)
Derived from the reference map by orthology, which does not show that the pathway is active here.
Class: Metabolism > Metabolism of cofactors and vitamins

Ubiquinone biosynthesis, prokaryotes, chorismate (+ polyprenyl-PP) => ubiquinol (module M00117, complete in this genome):
1) Chorismate <=> 4-Hydroxybenzoate. 4-Hydroxybenzoate + Pyruvate <=> Chorismate (R01302, EC 4.1.3.40). Catalysed by chorismate lyase: LO767_16025.
2) 4-Hydroxybenzoate + all-trans-Polyprenyl diphosphate => 4-Hydroxy-3-polyprenylbenzoate. all-trans-Polyprenyl diphosphate + 4-Hydroxybenzoate <=> 4-Hydroxy-3-polyprenylbenzoate + Diphosphate (R05000, EC 2.5.1.39). Catalysed by 4-hydroxybenzoate polyprenyltransferase: ubiA (LO767_16030).
3) 4-Hydroxy-3-polyprenylbenzoate => 2-Polyprenylphenol. 2-Polyprenylphenol + CO2 <=> 4-Hydroxy-3-polyprenylbenzoate (R04985, EC 4.1.1.98). Catalysed by 4-hydroxy-3-polyprenylbenzoate decarboxylase: ubiD (LO767_18365); flavin prenyltransferase: LO767_11400.
4) 2-Polyprenylphenol => 2-Polyprenyl-6-hydroxyphenol. 2-Polyprenylphenol + NADPH + H+ + Oxygen <=> 2-Polyprenyl-6-hydroxyphenol + NADP+ + H2O (R08768, EC 1.14.13.240). Catalysed by 2-polyprenylphenol 6-hydroxylase: LO767_01500.
5) 2-Polyprenyl-6-hydroxyphenol => 2-Polyprenyl-6-methoxyphenol. 2-Polyprenyl-6-hydroxyphenol + S-Adenosyl-L-methionine <=> 2-Polyprenyl-6-methoxyphenol + S-Adenosyl-L-homocysteine (R08769, EC 2.1.1.222). Catalysed by 2-polyprenyl-6-hydroxyphenyl methylase / 3-demethylubiquinone-9 3-methyltransferase: ubiG (LO767_09750).
6) 2-Polyprenyl-6-methoxyphenol => 2-Methoxy-6-all-trans-polyprenyl-1,4-benzoquinol. 2-Polyprenyl-6-methoxyphenol + Oxygen <=> 2-Methoxy-6-all-trans-polyprenyl-1,4-benzoquinol + H2O (R12658, EC 1.14.13.-). Catalysed by 2-octaprenyl-6-methoxyphenol hydroxylase: ubiH (LO767_01495).
7) 2-Methoxy-6-all-trans-polyprenyl-1,4-benzoquinol => 5-Methoxy-2-methyl-3-(all-trans-polyprenyl)benzene-1,4-diol. S-Adenosyl-L-methionine + 2-Methoxy-6-all-trans-polyprenyl-1,4-benzoquinol <=> S-Adenosyl-L-homocysteine + 5-Methoxy-2-methyl-3-(all-trans-polyprenyl)benzene-1,4-diol (R09737, EC 2.1.1.201). Catalysed by demethylmenaquinone methyltransferase / 2-methoxy-6-polyprenyl-1,4-benzoquinol methylase: ubiE (LO767_15025).
8) 5-Methoxy-2-methyl-3-(all-trans-polyprenyl)benzene-1,4-diol => 3-Demethylubiquinol. 5-Methoxy-2-methyl-3-(all-trans-polyprenyl)benzene-1,4-diol + Reduced acceptor + Oxygen <=> 3-Demethylubiquinol + Acceptor + H2O (R12067, EC 1.14.99.60). Catalysed by 3-demethoxyubiquinol 3-hydroxylase: coq7 (LO767_14380).
9) 3-Demethylubiquinol => Ubiquinol. S-Adenosyl-L-methionine + 3-Demethylubiquinol <=> S-Adenosyl-L-homocysteine + Ubiquinol (R12657, EC 2.1.1.64). Catalysed by 2-polyprenyl-6-hydroxyphenyl methylase / 3-demethylubiquinone-9 3-methyltransferase: ubiG.

Further reactions:
- 1,4-Dihydroxy-2-naphthoyl-CoA => 1,4-Dihydroxy-2-naphthoate. 1,4-Dihydroxy-2-naphthoyl-CoA + H2O <=> 1,4-Dihydroxy-2-naphthoate + CoA (R07262, EC 3.1.2.28). Catalysed by 1,4-dihydroxy-2-naphthoyl-CoA hydrolase: LO767_05870.
- 1,4-Dihydroxy-2-naphthoate + all-trans-Polyprenyl diphosphate => Demethylmenaquinol. all-trans-Polyprenyl diphosphate + 1,4-Dihydroxy-2-naphthoate <=> Demethylmenaquinol + Diphosphate + CO2 (R10757, EC 2.5.1.74). Catalysed by 1,4-dihydroxy-2-naphthoate polyprenyltransferase: LO767_15480.
- Demethylmenaquinol => Menaquinol. Demethylmenaquinol + S-Adenosyl-L-methionine <=> Menaquinol + S-Adenosyl-L-homocysteine (R09736, EC 2.1.1.163). Catalysed by demethylmenaquinone methyltransferase / 2-methoxy-6-polyprenyl-1,4-benzoquinol methylase: ubiE.
- Phylloquinone => Phylloquinol. Phylloquinone + NADH + H+ <=> Phylloquinol + NAD+ (R03816, EC 1.6.5.2). Catalysed by NAD(P)H dehydrogenase (quinone): wrbA (LO767_03905), wrbA (LO767_17010), wrbA (LO767_17265).
- Links 2-Polyprenyl-3-methyl-6-methoxy-1,4-benzoquinone and 2-Polyprenyl-3-methyl-5-hydroxy-6-methoxy-1,4-benzoquinone. 2-Polyprenyl-3-methyl-6-methoxy-1,4-benzoquinone + Reduced acceptor + Oxygen <=> 2-Polyprenyl-3-methyl-5-hydroxy-6-methoxy-1,4-benzoquinone + Acceptor + H2O (R08775, EC 1.14.13.-). Catalysed by 3-demethoxyubiquinol 3-hydroxylase: coq7.
- Menaquinone => Menaquinol. Menaquinone + H+ + NADH <=> Menaquinol + NAD+ (R02964, EC 1.6.5.2). Catalysed by NAD(P)H dehydrogenase (quinone): wrbA.
- 4-Hydroxybenzoyl-CoA => 4-Hydroxybenzoate. 4-Hydroxybenzoyl-CoA + H2O <=> 4-Hydroxybenzoate + CoA (R01301, EC 3.1.2.23). Catalysed by 4-hydroxybenzoyl-CoA thioesterase: ybgC (LO767_03995).
- 2-Polyprenyl-6-methoxyphenol + Oxygen <=> 2-Polyprenyl-6-methoxy-1,4-benzoquinone + H2O (R08773, EC 1.14.13.-). Catalysed by 2-octaprenyl-6-methoxyphenol hydroxylase: ubiH.
- 2-Polyprenyl-6-methoxy-1,4-benzoquinone + S-Adenosyl-L-methionine <=> 2-Polyprenyl-3-methyl-6-methoxy-1,4-benzoquinone + S-Adenosyl-L-homocysteine (R08774). Catalysed by demethylmenaquinone methyltransferase / 2-methoxy-6-polyprenyl-1,4-benzoquinol methylase: ubiE.

Modules complete in this genome:
- Ubiquinone biosynthesis, prokaryotes, chorismate (+ polyprenyl-PP) => ubiquinol (M00117)
